Serine biosynthesis in Nakamurella multipartita DSM 44233

Genome GCF_000024365.1 (Actinomycetota); 4 of 4 orthologous groups present.

- SerA, Phosphoglycerate dehydrogenase (COG0111; EC 1.1.1.95): NAMU_RS07345 (WP_015746776.1, 530 aa), NAMU_RS10005 (WP_052307883.1, 188 aa), NAMU_RS21270 (WP_015749399.1, 328 aa), NAMU_RS23690 (WP_015749869.1, 368 aa)
- SerC, Phosphoserine aminotransferase (COG1932; EC 2.6.1.52): NAMU_RS23330 (WP_015749799.1, 375 aa)
- SerB, Phosphoserine phosphatase (COG0560; EC 3.1.3.3): NAMU_RS04570 (WP_015746240.1, 297 aa), NAMU_RS08430 (WP_281023810.1, 395 aa), NAMU_RS24795 (WP_015750083.1, 488 aa)
- GlyA, Glycine/serine hydroxymethyltransferase (COG0112; EC 2.1.2.1): NAMU_RS03265 (WP_015745988.1, 452 aa)
